MapMan bin: DNA damage response > homologous recombination repair (HR) > exonuclease (EXO1)
Species: Avicennia marina
Database: MapMan bin assignment (PLAZA 5.0)
Identifier: 14.3.4
Parent bin: DNA damage response > homologous recombination repair (HR)

Genes assigned to this bin (1):
- MSTRG.16192
